Organism: Panicum virgatum
Source: PlantRegMap (part 1 of 2)

Genes with the motif in their promoter (2187):
Pavir.1KG004400, Pavir.1KG005100, Pavir.1KG007500, Pavir.1KG015600, Pavir.1KG017500, Pavir.1KG018100, Pavir.1KG024300, Pavir.1KG025700, Pavir.1KG025800, Pavir.1KG026700, Pavir.1KG030500, Pavir.1KG030800, Pavir.1KG032700, Pavir.1KG032900, Pavir.1KG036500, Pavir.1KG042000, Pavir.1KG043500, Pavir.1KG058500, Pavir.1KG058800, Pavir.1KG060600, Pavir.1KG062400, Pavir.1KG062900, Pavir.1KG073500, Pavir.1KG074000, Pavir.1KG074800,
Pavir.1KG078100, Pavir.1KG079100, Pavir.1KG079200, Pavir.1KG086000, Pavir.1KG095200, Pavir.1KG101500, Pavir.1KG103100, Pavir.1KG103300, Pavir.1KG103900, Pavir.1KG109500, Pavir.1KG117400, Pavir.1KG117600, Pavir.1KG125800, Pavir.1KG127300, Pavir.1KG127400, Pavir.1KG127500, Pavir.1KG131000, Pavir.1KG137200, Pavir.1KG138700, Pavir.1KG140600, Pavir.1KG150100, Pavir.1KG153900, Pavir.1KG158900, Pavir.1KG159600, Pavir.1KG170500,
Pavir.1KG172400, Pavir.1KG179000, Pavir.1KG182000, Pavir.1KG182100, Pavir.1KG182500, Pavir.1KG182900, Pavir.1KG184000, Pavir.1KG184400, Pavir.1KG188300, Pavir.1KG196400, Pavir.1KG197000, Pavir.1KG210700, Pavir.1KG212300, Pavir.1KG213600, Pavir.1KG216100, Pavir.1KG225400, Pavir.1KG229400, Pavir.1KG236000, Pavir.1KG239400, Pavir.1KG239500, Pavir.1KG239900, Pavir.1KG243600, Pavir.1KG248800, Pavir.1KG255300, Pavir.1KG257100,
Pavir.1KG262100, Pavir.1KG264100, Pavir.1KG270600, Pavir.1KG272700, Pavir.1KG275200, Pavir.1KG291800, Pavir.1KG291900, Pavir.1KG292600, Pavir.1KG294600, Pavir.1KG299000, Pavir.1KG307500, Pavir.1KG315000, Pavir.1KG318700, Pavir.1KG323000, Pavir.1KG333100, Pavir.1KG353800, Pavir.1KG356100, Pavir.1KG364500, Pavir.1KG364600, Pavir.1KG365600, Pavir.1KG369700, Pavir.1KG372200, Pavir.1KG381300, Pavir.1KG383800, Pavir.1KG392900,
Pavir.1KG395400, Pavir.1KG408000, Pavir.1KG409500, Pavir.1KG421200, Pavir.1KG421500, Pavir.1KG432300, Pavir.1KG432400, Pavir.1KG432500, Pavir.1KG440400, Pavir.1KG445600, Pavir.1KG453100, Pavir.1KG456200, Pavir.1KG463100, Pavir.1KG466800, Pavir.1KG469800, Pavir.1KG482200, Pavir.1KG501500, Pavir.1KG506300, Pavir.1KG519200, Pavir.1KG520600, Pavir.1KG527400, Pavir.1KG527500, Pavir.1KG533200, Pavir.1KG554800, Pavir.1KG559000,
Pavir.1NG007100, Pavir.1NG011000, Pavir.1NG015500, Pavir.1NG019400, Pavir.1NG022600, Pavir.1NG047000, Pavir.1NG047400, Pavir.1NG047700, Pavir.1NG047900, Pavir.1NG051700, Pavir.1NG053900, Pavir.1NG056200, Pavir.1NG057700, Pavir.1NG059300, Pavir.1NG062500, Pavir.1NG065400, Pavir.1NG073600, Pavir.1NG088100, Pavir.1NG092000, Pavir.1NG092600, Pavir.1NG093900, Pavir.1NG094000, Pavir.1NG096300, Pavir.1NG096400, Pavir.1NG096800,
Pavir.1NG101700, Pavir.1NG103000, Pavir.1NG111300, Pavir.1NG117800, Pavir.1NG121100, Pavir.1NG121300, Pavir.1NG125300, Pavir.1NG144400, Pavir.1NG145600, Pavir.1NG146400, Pavir.1NG147400, Pavir.1NG156500, Pavir.1NG159200, Pavir.1NG164100, Pavir.1NG164800, Pavir.1NG171200, Pavir.1NG175800, Pavir.1NG182600, Pavir.1NG183400, Pavir.1NG190100, Pavir.1NG192300, Pavir.1NG195400, Pavir.1NG211500, Pavir.1NG220600, Pavir.1NG220800,
Pavir.1NG227100, Pavir.1NG235000, Pavir.1NG240900, Pavir.1NG241100, Pavir.1NG243300, Pavir.1NG246200, Pavir.1NG249600, Pavir.1NG251400, Pavir.1NG253500, Pavir.1NG253800, Pavir.1NG254200, Pavir.1NG258500, Pavir.1NG263900, Pavir.1NG272100, Pavir.1NG273100, Pavir.1NG273500, Pavir.1NG274200, Pavir.1NG276600, Pavir.1NG286500, Pavir.1NG288100, Pavir.1NG290200, Pavir.1NG292200, Pavir.1NG292300, Pavir.1NG295600, Pavir.1NG298100,
Pavir.1NG298200, Pavir.1NG301200, Pavir.1NG306100, Pavir.1NG313800, Pavir.1NG315800, Pavir.1NG317300, Pavir.1NG321700, Pavir.1NG323500, Pavir.1NG324200, Pavir.1NG326000, Pavir.1NG331200, Pavir.1NG331600, Pavir.1NG334400, Pavir.1NG335800, Pavir.1NG338700, Pavir.1NG342700, Pavir.1NG353400, Pavir.1NG354900, Pavir.1NG358000, Pavir.1NG362200, Pavir.1NG368000, Pavir.1NG378800, Pavir.1NG378900, Pavir.1NG380700, Pavir.1NG389000,
Pavir.1NG392800, Pavir.1NG394900, Pavir.1NG400000, Pavir.1NG402100, Pavir.1NG407700, Pavir.1NG420700, Pavir.1NG443000, Pavir.1NG445900, Pavir.1NG452900, Pavir.1NG461100, Pavir.1NG464200, Pavir.1NG470200, Pavir.1NG476300, Pavir.1NG477900, Pavir.1NG481600, Pavir.1NG484000, Pavir.1NG487700, Pavir.1NG488200, Pavir.1NG497500, Pavir.1NG500400, Pavir.1NG506900, Pavir.1NG509900, Pavir.1NG510900, Pavir.1NG511100, Pavir.1NG515800,
Pavir.1NG521900, Pavir.1NG522000, Pavir.1NG523700, Pavir.1NG523800, Pavir.1NG525700, Pavir.1NG529800, Pavir.1NG534300, Pavir.1NG541700, Pavir.1NG542800, Pavir.1NG548700, Pavir.1NG550700, Pavir.1NG551300, Pavir.1NG559700, Pavir.2KG001700, Pavir.2KG015100, Pavir.2KG024600, Pavir.2KG025600, Pavir.2KG028700, Pavir.2KG032600, Pavir.2KG038000, Pavir.2KG041100, Pavir.2KG042900, Pavir.2KG053800, Pavir.2KG054600, Pavir.2KG063600,
Pavir.2KG063700, Pavir.2KG066800, Pavir.2KG070500, Pavir.2KG071400, Pavir.2KG080100, Pavir.2KG093400, Pavir.2KG098500, Pavir.2KG099600, Pavir.2KG110100, Pavir.2KG113100, Pavir.2KG113400, Pavir.2KG116300, Pavir.2KG117800, Pavir.2KG122200, Pavir.2KG131000, Pavir.2KG132600, Pavir.2KG134000, Pavir.2KG137300, Pavir.2KG137700, Pavir.2KG149100, Pavir.2KG152200, Pavir.2KG167400, Pavir.2KG172000, Pavir.2KG172400, Pavir.2KG173200,
Pavir.2KG174600, Pavir.2KG177600, Pavir.2KG191900, Pavir.2KG192500, Pavir.2KG195200, Pavir.2KG206300, Pavir.2KG210500, Pavir.2KG222000, Pavir.2KG225900, Pavir.2KG239700, Pavir.2KG248200, Pavir.2KG256500, Pavir.2KG256600, Pavir.2KG268000, Pavir.2KG269900, Pavir.2KG277100, Pavir.2KG278400, Pavir.2KG278900, Pavir.2KG282000, Pavir.2KG290800, Pavir.2KG298400, Pavir.2KG307800, Pavir.2KG314900, Pavir.2KG315300, Pavir.2KG323300,
Pavir.2KG337200, Pavir.2KG343700, Pavir.2KG351200, Pavir.2KG353500, Pavir.2KG361400, Pavir.2KG364000, Pavir.2KG370300, Pavir.2KG382500, Pavir.2KG394300, Pavir.2KG401800, Pavir.2KG411200, Pavir.2KG421700, Pavir.2KG427600, Pavir.2KG433500, Pavir.2KG435600, Pavir.2KG436400, Pavir.2KG441300, Pavir.2KG444400, Pavir.2KG444500, Pavir.2KG446200, Pavir.2KG456300, Pavir.2KG461500, Pavir.2KG482700, Pavir.2KG490300, Pavir.2KG496800,
Pavir.2KG501400, Pavir.2KG506400, Pavir.2KG508600, Pavir.2KG519900, Pavir.2KG531000, Pavir.2KG531800, Pavir.2KG545300, Pavir.2KG556900, Pavir.2KG559900, Pavir.2KG560000, Pavir.2KG561000, Pavir.2KG565500, Pavir.2KG572200, Pavir.2KG579300, Pavir.2KG584500, Pavir.2KG592400, Pavir.2NG000200, Pavir.2NG001600, Pavir.2NG024000, Pavir.2NG025100, Pavir.2NG025700, Pavir.2NG027800, Pavir.2NG030100, Pavir.2NG030900, Pavir.2NG037100,
Pavir.2NG040100, Pavir.2NG041200, Pavir.2NG043100, Pavir.2NG043200, Pavir.2NG046700, Pavir.2NG050800, Pavir.2NG056000, Pavir.2NG056600, Pavir.2NG057900, Pavir.2NG062400, Pavir.2NG065900, Pavir.2NG068800, Pavir.2NG077800, Pavir.2NG078200, Pavir.2NG078700, Pavir.2NG079300, Pavir.2NG085600, Pavir.2NG092800, Pavir.2NG094500, Pavir.2NG098200, Pavir.2NG101900, Pavir.2NG104100, Pavir.2NG122000, Pavir.2NG122600, Pavir.2NG122700,
Pavir.2NG127300, Pavir.2NG133800, Pavir.2NG159100, Pavir.2NG168000, Pavir.2NG170200, Pavir.2NG171900, Pavir.2NG173600, Pavir.2NG181800, Pavir.2NG185800, Pavir.2NG187700, Pavir.2NG188300, Pavir.2NG199000, Pavir.2NG199900, Pavir.2NG201200, Pavir.2NG202500, Pavir.2NG203100, Pavir.2NG206300, Pavir.2NG212000, Pavir.2NG213400, Pavir.2NG214100, Pavir.2NG217500, Pavir.2NG220600, Pavir.2NG221200, Pavir.2NG221300, Pavir.2NG225500,
Pavir.2NG228700, Pavir.2NG230400, Pavir.2NG231100, Pavir.2NG237500, Pavir.2NG243200, Pavir.2NG246600, Pavir.2NG246900, Pavir.2NG250500, Pavir.2NG252200, Pavir.2NG255000, Pavir.2NG269400, Pavir.2NG272800, Pavir.2NG281900, Pavir.2NG288900, Pavir.2NG289500, Pavir.2NG291400, Pavir.2NG303700, Pavir.2NG321300, Pavir.2NG327500, Pavir.2NG337100, Pavir.2NG342300, Pavir.2NG361000, Pavir.2NG365200, Pavir.2NG367900, Pavir.2NG378300,
Pavir.2NG384800, Pavir.2NG391400, Pavir.2NG405400, Pavir.2NG406000, Pavir.2NG408800, Pavir.2NG409100, Pavir.2NG416000, Pavir.2NG422400, Pavir.2NG423500, Pavir.2NG428700, Pavir.2NG430900, Pavir.2NG432600, Pavir.2NG467800, Pavir.2NG469400, Pavir.2NG469600, Pavir.2NG474600, Pavir.2NG482200, Pavir.2NG489500, Pavir.2NG490900, Pavir.2NG492800, Pavir.2NG492900, Pavir.2NG497500, Pavir.2NG499400, Pavir.2NG499500, Pavir.2NG502300,
Pavir.2NG508600, Pavir.2NG510800, Pavir.2NG514700, Pavir.2NG516100, Pavir.2NG519700, Pavir.2NG521800, Pavir.2NG522300, Pavir.2NG526900, Pavir.2NG529500, Pavir.2NG532400, Pavir.2NG550500, Pavir.2NG558300, Pavir.2NG559400, Pavir.2NG561500, Pavir.2NG570400, Pavir.2NG572400, Pavir.2NG573600, Pavir.2NG585000, Pavir.2NG585400, Pavir.2NG588500, Pavir.2NG590500, Pavir.2NG593200, Pavir.2NG594100, Pavir.2NG616500, Pavir.2NG618200,
Pavir.2NG621300, Pavir.2NG626100, Pavir.2NG628600, Pavir.2NG629800, Pavir.2NG635200, Pavir.2NG635400, Pavir.2NG642700, Pavir.2NG643500, Pavir.2NG645600, Pavir.2NG648400, Pavir.2NG651600, Pavir.3KG000200, Pavir.3KG002600, Pavir.3KG006000, Pavir.3KG011000, Pavir.3KG012000, Pavir.3KG018600, Pavir.3KG019000, Pavir.3KG020500, Pavir.3KG020900, Pavir.3KG031100, Pavir.3KG034200, Pavir.3KG036400, Pavir.3KG037500, Pavir.3KG037700,
Pavir.3KG038100, Pavir.3KG045200, Pavir.3KG047600, Pavir.3KG062300, Pavir.3KG062400, Pavir.3KG067600, Pavir.3KG074400, Pavir.3KG082900, Pavir.3KG083000, Pavir.3KG086600, Pavir.3KG104200, Pavir.3KG104300, Pavir.3KG107000, Pavir.3KG110600, Pavir.3KG113500, Pavir.3KG113800, Pavir.3KG117800, Pavir.3KG119800, Pavir.3KG121500, Pavir.3KG132400, Pavir.3KG135900, Pavir.3KG142600, Pavir.3KG143100, Pavir.3KG143200, Pavir.3KG150100,
Pavir.3KG154000, Pavir.3KG156300, Pavir.3KG164400, Pavir.3KG165500, Pavir.3KG181300, Pavir.3KG182200, Pavir.3KG188800, Pavir.3KG189500, Pavir.3KG190700, Pavir.3KG191700, Pavir.3KG193600, Pavir.3KG205200, Pavir.3KG207000, Pavir.3KG211800, Pavir.3KG213000, Pavir.3KG218200, Pavir.3KG218400, Pavir.3KG223700, Pavir.3KG225700, Pavir.3KG231500, Pavir.3KG232900, Pavir.3KG235600, Pavir.3KG239800, Pavir.3KG243000, Pavir.3KG247500,
Pavir.3KG265600, Pavir.3KG267700, Pavir.3KG286300, Pavir.3KG298000, Pavir.3KG299900, Pavir.3KG314000, Pavir.3KG315400, Pavir.3KG321000, Pavir.3KG324200, Pavir.3KG328000, Pavir.3KG340300, Pavir.3KG340600, Pavir.3KG347900, Pavir.3KG353800, Pavir.3KG355700, Pavir.3KG357200, Pavir.3KG357800, Pavir.3KG358000, Pavir.3KG361600, Pavir.3KG363100, Pavir.3KG382100, Pavir.3KG382900, Pavir.3KG384000, Pavir.3KG386100, Pavir.3KG386300,
Pavir.3KG386700, Pavir.3KG392800, Pavir.3KG393500, Pavir.3KG396600, Pavir.3KG396900, Pavir.3KG404500, Pavir.3KG407300, Pavir.3KG407500, Pavir.3KG408800, Pavir.3KG409500, Pavir.3KG409900, Pavir.3KG410100, Pavir.3KG411500, Pavir.3KG416500, Pavir.3KG425200, Pavir.3KG425300, Pavir.3KG425700, Pavir.3KG430600, Pavir.3KG432000, Pavir.3KG438500, Pavir.3KG439100, Pavir.3KG439900, Pavir.3KG448700, Pavir.3KG451000, Pavir.3KG451500,
Pavir.3KG471200, Pavir.3KG474100, Pavir.3KG479000, Pavir.3KG479100, Pavir.3KG480300, Pavir.3KG504600, Pavir.3KG508900, Pavir.3KG511900, Pavir.3KG513100, Pavir.3KG516400, Pavir.3KG519400, Pavir.3KG536400, Pavir.3KG537900, Pavir.3KG542700, Pavir.3KG544700, Pavir.3KG545400, Pavir.3KG545700, Pavir.3KG545900, Pavir.3KG555900, Pavir.3KG563800, Pavir.3KG566100, Pavir.3KG566800, Pavir.3NG013900, Pavir.3NG016600, Pavir.3NG022600,
Pavir.3NG031900, Pavir.3NG036500, Pavir.3NG042800, Pavir.3NG044900, Pavir.3NG045600, Pavir.3NG055200, Pavir.3NG055300, Pavir.3NG058000, Pavir.3NG058600, Pavir.3NG059800, Pavir.3NG061500, Pavir.3NG070100, Pavir.3NG071000, Pavir.3NG073200, Pavir.3NG073600, Pavir.3NG074200, Pavir.3NG078700, Pavir.3NG084900, Pavir.3NG085800, Pavir.3NG095200, Pavir.3NG097800, Pavir.3NG098900, Pavir.3NG104600, Pavir.3NG107500, Pavir.3NG109000,
Pavir.3NG114000, Pavir.3NG115000, Pavir.3NG118900, Pavir.3NG119600, Pavir.3NG123600, Pavir.3NG128000, Pavir.3NG128400, Pavir.3NG128500, Pavir.3NG128800, Pavir.3NG129300, Pavir.3NG130200, Pavir.3NG130300, Pavir.3NG132600, Pavir.3NG134700, Pavir.3NG145700, Pavir.3NG146900, Pavir.3NG147300, Pavir.3NG147800, Pavir.3NG161000, Pavir.3NG165700, Pavir.3NG169200, Pavir.3NG173800, Pavir.3NG204300, Pavir.3NG205200, Pavir.3NG210500,
Pavir.3NG213300, Pavir.3NG215200, Pavir.3NG216600, Pavir.3NG219100, Pavir.3NG224300, Pavir.3NG225700, Pavir.3NG228000, Pavir.3NG228900, Pavir.3NG229200, Pavir.3NG231000, Pavir.3NG231300, Pavir.3NG236300, Pavir.3NG238400, Pavir.3NG239200, Pavir.3NG245800, Pavir.3NG248100, Pavir.3NG248200, Pavir.3NG250100, Pavir.3NG250200, Pavir.3NG265300, Pavir.3NG291100, Pavir.3NG293300, Pavir.3NG296300, Pavir.3NG299600, Pavir.3NG303000,
Pavir.3NG303100, Pavir.3NG305400, Pavir.3NG305800, Pavir.3NG327300, Pavir.3NG329100, Pavir.4KG002600, Pavir.4KG005200, Pavir.4KG026000, Pavir.4KG032500, Pavir.4KG052500, Pavir.4KG062100, Pavir.4KG069100, Pavir.4KG074600, Pavir.4KG076500, Pavir.4KG078800, Pavir.4KG079600, Pavir.4KG092800, Pavir.4KG094700, Pavir.4KG094900, Pavir.4KG095300, Pavir.4KG095400, Pavir.4KG097300, Pavir.4KG097900, Pavir.4KG098000, Pavir.4KG102500,
Pavir.4KG104500, Pavir.4KG105400, Pavir.4KG106800, Pavir.4KG111100, Pavir.4KG122300, Pavir.4KG139100, Pavir.4KG148800, Pavir.4KG149900, Pavir.4KG150600, Pavir.4KG151200, Pavir.4KG156000, Pavir.4KG157600, Pavir.4KG160100, Pavir.4KG162200, Pavir.4KG164700, Pavir.4KG168600, Pavir.4KG171800, Pavir.4KG177400, Pavir.4KG189700, Pavir.4KG199600, Pavir.4KG205000, Pavir.4KG208800, Pavir.4KG210200, Pavir.4KG225900, Pavir.4KG227700,
Pavir.4KG228100, Pavir.4KG228800, Pavir.4KG230900, Pavir.4KG231200, Pavir.4KG232300, Pavir.4KG237000, Pavir.4KG239000, Pavir.4KG245200, Pavir.4KG247000, Pavir.4KG255500, Pavir.4KG257200, Pavir.4KG257300, Pavir.4KG259800, Pavir.4KG267500, Pavir.4KG267600, Pavir.4KG268000, Pavir.4KG273000, Pavir.4KG275700, Pavir.4KG279600, Pavir.4KG280600, Pavir.4KG287400, Pavir.4KG287800, Pavir.4KG307600, Pavir.4KG308400, Pavir.4KG312400,
Pavir.4KG317700, Pavir.4KG331000, Pavir.4KG337100, Pavir.4KG355700, Pavir.4KG362200, Pavir.4KG363300, Pavir.4KG370800, Pavir.4KG393300, Pavir.4KG393900, Pavir.4KG400500, Pavir.4KG403800, Pavir.4KG408300, Pavir.4KG409500, Pavir.4NG008000, Pavir.4NG012600, Pavir.4NG016100, Pavir.4NG017500, Pavir.4NG031500, Pavir.4NG033900, Pavir.4NG035800, Pavir.4NG042400, Pavir.4NG042600, Pavir.4NG044900, Pavir.4NG048500, Pavir.4NG052600,
Pavir.4NG052900, Pavir.4NG055700, Pavir.4NG056500, Pavir.4NG067900, Pavir.4NG079300, Pavir.4NG091400, Pavir.4NG096300, Pavir.4NG103300, Pavir.4NG105000, Pavir.4NG108000, Pavir.4NG109300, Pavir.4NG113000, Pavir.4NG119200, Pavir.4NG122200, Pavir.4NG124600, Pavir.4NG138300, Pavir.4NG140400, Pavir.4NG143300, Pavir.4NG144400, Pavir.4NG146300, Pavir.4NG147700, Pavir.4NG151000, Pavir.4NG152800, Pavir.4NG153300, Pavir.4NG157500,
Pavir.4NG158600, Pavir.4NG167200, Pavir.4NG167700, Pavir.4NG170000, Pavir.4NG172500, Pavir.4NG186300, Pavir.4NG190800, Pavir.4NG204300, Pavir.4NG205300, Pavir.4NG205400, Pavir.4NG207100, Pavir.4NG207200, Pavir.4NG215800, Pavir.4NG221300, Pavir.4NG222900, Pavir.4NG228900, Pavir.4NG239700, Pavir.4NG244100, Pavir.4NG248100, Pavir.4NG248300, Pavir.4NG251000, Pavir.4NG261400, Pavir.4NG263200, Pavir.4NG270300, Pavir.4NG271200,
Pavir.4NG280000, Pavir.4NG280300, Pavir.4NG284600, Pavir.4NG290600, Pavir.4NG295200, Pavir.4NG295500, Pavir.4NG300200, Pavir.4NG304400, Pavir.4NG307100, Pavir.4NG311800, Pavir.4NG323600, Pavir.4NG324300, Pavir.4NG326900, Pavir.4NG345000, Pavir.5KG002900, Pavir.5KG014800, Pavir.5KG048600, Pavir.5KG050600, Pavir.5KG054200, Pavir.5KG056500, Pavir.5KG062000, Pavir.5KG075200, Pavir.5KG078600, Pavir.5KG084400, Pavir.5KG084800,
Pavir.5KG086200, Pavir.5KG091900, Pavir.5KG097800, Pavir.5KG102800, Pavir.5KG115100, Pavir.5KG121500, Pavir.5KG121900, Pavir.5KG122100, Pavir.5KG123600, Pavir.5KG132400, Pavir.5KG147700, Pavir.5KG150400, Pavir.5KG154600, Pavir.5KG155400, Pavir.5KG158800, Pavir.5KG159900, Pavir.5KG163800, Pavir.5KG163900, Pavir.5KG173400, Pavir.5KG175800, Pavir.5KG179500, Pavir.5KG181800, Pavir.5KG192700, Pavir.5KG195500, Pavir.5KG199100,
Pavir.5KG205200, Pavir.5KG237400, Pavir.5KG238700, Pavir.5KG238800, Pavir.5KG241300, Pavir.5KG242200, Pavir.5KG242500, Pavir.5KG244200, Pavir.5KG249900, Pavir.5KG250000, Pavir.5KG257400, Pavir.5KG263200, Pavir.5KG266300, Pavir.5KG273900, Pavir.5KG276200, Pavir.5KG276600, Pavir.5KG281100, Pavir.5KG282000, Pavir.5KG295400, Pavir.5KG295600, Pavir.5KG315400, Pavir.5KG333600, Pavir.5KG335700, Pavir.5KG336300, Pavir.5KG340100,
Pavir.5KG343500, Pavir.5KG354200, Pavir.5KG355800, Pavir.5KG356900, Pavir.5KG357300, Pavir.5KG357500, Pavir.5KG359500, Pavir.5KG360900, Pavir.5KG361300, Pavir.5KG376700, Pavir.5KG381100, Pavir.5KG381500, Pavir.5KG387500, Pavir.5KG390100, Pavir.5KG397200, Pavir.5KG398100, Pavir.5KG399100, Pavir.5KG406300, Pavir.5KG410100, Pavir.5KG413500, Pavir.5KG417600, Pavir.5KG425700, Pavir.5KG427800, Pavir.5KG444600, Pavir.5KG446600,
Pavir.5KG448500, Pavir.5KG454200, Pavir.5KG458500, Pavir.5KG461500, Pavir.5KG467300, Pavir.5KG481900, Pavir.5KG491400, Pavir.5KG497500, Pavir.5KG506000, Pavir.5KG512000, Pavir.5KG514500, Pavir.5KG518800, Pavir.5KG521700, Pavir.5KG530400, Pavir.5KG533200, Pavir.5KG536400, Pavir.5KG545300, Pavir.5KG545600, Pavir.5KG546500, Pavir.5KG560800, Pavir.5KG563700, Pavir.5KG564300, Pavir.5KG569200, Pavir.5KG574500, Pavir.5KG579500,
Pavir.5KG579900, Pavir.5KG581500, Pavir.5KG585900, Pavir.5KG597500, Pavir.5KG621000, Pavir.5KG625000, Pavir.5KG629300, Pavir.5KG635500, Pavir.5KG638900, Pavir.5KG641700, Pavir.5KG649600, Pavir.5KG653300, Pavir.5KG653400, Pavir.5KG656400, Pavir.5KG665700, Pavir.5KG666400, Pavir.5KG668900, Pavir.5KG674100, Pavir.5KG674500, Pavir.5KG683400, Pavir.5KG684000, Pavir.5KG695400, Pavir.5KG697100, Pavir.5KG699800, Pavir.5KG702600,
Pavir.5KG704800, Pavir.5KG711500, Pavir.5KG712300, Pavir.5KG720800, Pavir.5KG731300, Pavir.5KG736700, Pavir.5KG758600, Pavir.5KG760100, Pavir.5KG765400, Pavir.5KG769100, Pavir.5KG774300, Pavir.5KG774600, Pavir.5KG775000, Pavir.5KG777300, Pavir.5KG780100, Pavir.5NG006400, Pavir.5NG013100, Pavir.5NG022100, Pavir.5NG037400, Pavir.5NG038800, Pavir.5NG045700, Pavir.5NG047900, Pavir.5NG066300, Pavir.5NG071200, Pavir.5NG071300,
Pavir.5NG072700, Pavir.5NG075900, Pavir.5NG076700, Pavir.5NG077200, Pavir.5NG087200, Pavir.5NG095600, Pavir.5NG096200, Pavir.5NG100300, Pavir.5NG106500, Pavir.5NG110100, Pavir.5NG112200, Pavir.5NG129200, Pavir.5NG130500, Pavir.5NG131800, Pavir.5NG134200, Pavir.5NG158400, Pavir.5NG165400, Pavir.5NG166700, Pavir.5NG168700, Pavir.5NG181600, Pavir.5NG183400, Pavir.5NG184400, Pavir.5NG192500, Pavir.5NG201400, Pavir.5NG212800,
Pavir.5NG214100, Pavir.5NG214700, Pavir.5NG215800, Pavir.5NG217900, Pavir.5NG218300, Pavir.5NG218500, Pavir.5NG219500, Pavir.5NG224500, Pavir.5NG224600, Pavir.5NG225900, Pavir.5NG226500, Pavir.5NG228900, Pavir.5NG230900, Pavir.5NG236600, Pavir.5NG237700, Pavir.5NG250400, Pavir.5NG250900, Pavir.5NG258200, Pavir.5NG259800, Pavir.5NG260800, Pavir.5NG261300, Pavir.5NG269600, Pavir.5NG270800, Pavir.5NG280500, Pavir.5NG290900

Regulon: Pavir.4KG364200 targets
